Exopolysaccharide biosynthesis - Mycobacterium marinum M
KEGG pathway mmi00543
Organism: Mycobacterium marinum M (Prokaryotes > Bacteria > Actinomycetota > Mycobacterium)
Derived from the reference map by orthology, which does not show that the pathway is active here.
Class: Metabolism > Glycan biosynthesis and metabolism

[Genes]
rfe (MMAR_4095): undecapaprenyl-phosphate alpha-N-acetylglucosaminyltransferase Rfe [K02851; EC 2.7.8.33, 2.7.8.35]
cysE (MMAR_3646): serine acetyltransferase CysE [K00640; EC 2.3.1.30]
cysE_1 (MMAR_4484): serine acetyltransferase CysE_1 [K00640; EC 2.3.1.30]
